Phosphonate and phosphinate metabolism - Bacillus paranthracis
KEGG pathway bpan00440
Organism: Bacillus paranthracis (Prokaryotes > Bacteria > Bacilli > Bacillus)
The steps and any description are KEGG's general ones. This genome's genes are matched to them by orthology.
Only part of this genome's gene assignments is listed here.
Class: Metabolism > Metabolism of other amino acids

[Reactions]
* 2-Aminoethylphosphonate => Phosphonoacetaldehyde. 2-Aminoethylphosphonate + Pyruvate <=> Phosphonoacetaldehyde + L-Alanine (R04152, EC 2.6.1.37). Catalysed by 2-aminoethylphosphonate-pyruvate transaminase: phnW (NLJ82_06910).
